DTDP-L-rhamnose biosynthesis in Flavobacterium oncorhynchi

Class: Carbohydrate biosynthesis. Proteins placed by automatic annotation (unreviewed entries).

Member: dTDP-4-dehydrorhamnose 3,5-epimerase (EC 5.1.3.13). Genes: B0A75_15935 (A0A226HTN8)
  dTDP-4-dehydro-6-deoxy-alpha-D-glucose = dTDP-4-dehydro-beta-L-rhamnose [RHEA:16969]
Member: dTDP-4-dehydrorhamnose reductase (EC 1.1.1.133). Genes: B0A75_15930 (A0A226HUY6)
  dTDP-beta-L-rhamnose + NADP(+) = dTDP-4-dehydro-beta-L-rhamnose + NADPH + H(+) [RHEA:21796]
